A KEGG organism pathway
Organism: Neisseria zalophi (Prokaryotes > Bacteria > Betaproteobacteria > Neisseria)
The steps and any description are KEGG's general ones. This genome's genes are matched to them by orthology.
Only part of this genome's gene assignments is listed here.

Reaction sequence 1:
1) Acetyl-[acyl-carrier protein] + Malonyl-[acyl-carrier protein] => Acetoacetyl-[acp]. Acetyl-[acyl-carrier protein] + Malonyl-[acyl-carrier protein] <=> Acetoacetyl-[acp] + CO2 + Acyl-carrier protein (R04355, EC 2.3.1.179). Catalysed by 3-oxoacyl-[acyl-carrier-protein] synthase II: fabF (D0T92_03055).
2) Acetoacetyl-[acp] <=> (3R)-3-Hydroxybutanoyl-[acyl-carrier protein]. (3R)-3-Hydroxybutanoyl-[acyl-carrier protein] + NADP+ <=> Acetoacetyl-[acp] + NADPH + H+ (R04533, EC 1.1.1.100). Catalysed by 3-oxoacyl-[acyl-carrier protein] reductase: fabG (D0T92_07255).
3) (3R)-3-Hydroxybutanoyl-[acyl-carrier protein] <=> But-2-enoyl-[acyl-carrier protein]. (3R)-3-Hydroxybutanoyl-[acyl-carrier protein] <=> But-2-enoyl-[acyl-carrier protein] + H2O (R04428, EC 4.2.1.59). Catalysed by 3-hydroxyacyl-[acyl-carrier-protein] dehydratase: fabZ (D0T92_02035).
4) But-2-enoyl-[acyl-carrier protein] <=> Butyryl-[acp]. Butyryl-[acp] + NAD+ <=> But-2-enoyl-[acyl-carrier protein] + NADH + H+ (R04429, EC 1.3.1.9). Catalysed by enoyl-[acyl-carrier protein] reductase I: fabI (D0T92_03645). Alternatively: Butyryl-[acp] + NADP+ <=> But-2-enoyl-[acyl-carrier protein] + NADPH + H+ (R04430, EC 1.3.1.10). Catalysed by enoyl-[acyl-carrier protein] reductase I: fabI.
5) Butyryl-[acp] + Malonyl-[acyl-carrier protein] => 3-Oxohexanoyl-[acp]. Butyryl-[acp] + Malonyl-[acyl-carrier protein] <=> 3-Oxohexanoyl-[acp] + CO2 + Acyl-carrier protein (R04952, EC 2.3.1.179). Catalysed by 3-oxoacyl-[acyl-carrier-protein] synthase II: fabF.
6) 3-Oxohexanoyl-[acp] <=> (3R)-3-Hydroxyhexanoyl-[acyl-carrier protein]. (3R)-3-Hydroxyhexanoyl-[acyl-carrier protein] + NADP+ <=> 3-Oxohexanoyl-[acp] + NADPH + H+ (R04953, EC 1.1.1.100). Catalysed by 3-oxoacyl-[acyl-carrier protein] reductase: fabG.
7) (3R)-3-Hydroxyhexanoyl-[acyl-carrier protein] <=> trans-Hex-2-enoyl-[acp]. (3R)-3-Hydroxyhexanoyl-[acyl-carrier protein] <=> trans-Hex-2-enoyl-[acp] + H2O (R04954, EC 4.2.1.59). Catalysed by 3-hydroxyacyl-[acyl-carrier-protein] dehydratase: fabZ.
8) trans-Hex-2-enoyl-[acp] <=> Hexanoyl-[acp]. Hexanoyl-[acp] + NAD+ <=> trans-Hex-2-enoyl-[acp] + NADH + H+ (R04955, EC 1.3.1.9). Catalysed by enoyl-[acyl-carrier protein] reductase I: fabI. Alternatively: Hexanoyl-[acp] + NADP+ <=> trans-Hex-2-enoyl-[acp] + NADPH + H+ (R04956, EC 1.3.1.10). Catalysed by enoyl-[acyl-carrier protein] reductase I: fabI.
9) Hexanoyl-[acp] + Malonyl-[acyl-carrier protein] => 3-Oxooctanoyl-[acp]. Hexanoyl-[acp] + Malonyl-[acyl-carrier protein] <=> 3-Oxooctanoyl-[acp] + CO2 + Acyl-carrier protein (R04957, EC 2.3.1.179). Catalysed by 3-oxoacyl-[acyl-carrier-protein] synthase II: fabF.
10) 3-Oxooctanoyl-[acp] <=> (3R)-3-Hydroxyoctanoyl-[acyl-carrier protein]. (3R)-3-Hydroxyoctanoyl-[acyl-carrier protein] + NADP+ <=> 3-Oxooctanoyl-[acp] + NADPH + H+ (R04536, EC 1.1.1.100). Catalysed by 3-oxoacyl-[acyl-carrier protein] reductase: fabG.
11) (3R)-3-Hydroxyoctanoyl-[acyl-carrier protein] <=> trans-Oct-2-enoyl-[acp]. (3R)-3-Hydroxyoctanoyl-[acyl-carrier protein] <=> trans-Oct-2-enoyl-[acp] + H2O (R04537, EC 4.2.1.59). Catalysed by 3-hydroxyacyl-[acyl-carrier-protein] dehydratase: fabZ.
12) trans-Oct-2-enoyl-[acp] <=> Octanoyl-[acp]. Octanoyl-[acp] + NAD+ <=> trans-Oct-2-enoyl-[acp] + NADH + H+ (R04958, EC 1.3.1.9). Catalysed by enoyl-[acyl-carrier protein] reductase I: fabI. Alternatively: Octanoyl-[acp] + NADP+ <=> trans-Oct-2-enoyl-[acp] + NADPH + H+ (R04959, EC 1.3.1.10). Catalysed by enoyl-[acyl-carrier protein] reductase I: fabI.
13) Octanoyl-[acp] + Malonyl-[acyl-carrier protein] => 3-Oxodecanoyl-[acp]. Octanoyl-[acp] + Malonyl-[acyl-carrier protein] <=> 3-Oxodecanoyl-[acp] + CO2 + Acyl-carrier protein (R04960, EC 2.3.1.179). Catalysed by 3-oxoacyl-[acyl-carrier-protein] synthase II: fabF.
14) 3-Oxodecanoyl-[acp] <=> (3R)-3-Hydroxydecanoyl-[acyl-carrier protein]. (3R)-3-Hydroxydecanoyl-[acyl-carrier protein] + NADP+ <=> 3-Oxodecanoyl-[acp] + NADPH (R04534, EC 1.1.1.100). Catalysed by 3-oxoacyl-[acyl-carrier protein] reductase: fabG.
15) (3R)-3-Hydroxydecanoyl-[acyl-carrier protein] <=> trans-Dec-2-enoyl-[acp]. (3R)-3-Hydroxydecanoyl-[acyl-carrier protein] <=> trans-Dec-2-enoyl-[acp] + H2O (R04535, EC 4.2.1.59). Catalysed by 3-hydroxyacyl-[acyl-carrier-protein] dehydratase: fabZ.
16) trans-Dec-2-enoyl-[acp] <=> Decanoyl-[acp]. Decanoyl-[acp] + NAD+ <=> trans-Dec-2-enoyl-[acp] + NADH + H+ (R04961, EC 1.3.1.9). Catalysed by enoyl-[acyl-carrier protein] reductase I: fabI. Alternatively: Decanoyl-[acp] + NADP+ <=> trans-Dec-2-enoyl-[acp] + NADPH + H+ (R04962, EC 1.3.1.10). Catalysed by enoyl-[acyl-carrier protein] reductase I: fabI.
17) Decanoyl-[acp] + Malonyl-[acyl-carrier protein] => 3-Oxododecanoyl-[acp]. Decanoyl-[acp] + Malonyl-[acyl-carrier protein] <=> 3-Oxododecanoyl-[acp] + CO2 + Acyl-carrier protein (R04963, EC 2.3.1.179). Catalysed by 3-oxoacyl-[acyl-carrier-protein] synthase II: fabF.
18) 3-Oxododecanoyl-[acp] <=> (3R)-3-Hydroxydodecanoyl-[acyl-carrier protein]. (3R)-3-Hydroxydodecanoyl-[acyl-carrier protein] + NADP+ <=> 3-Oxododecanoyl-[acp] + NADPH + H+ (R04964, EC 1.1.1.100). Catalysed by 3-oxoacyl-[acyl-carrier protein] reductase: fabG.
19) (3R)-3-Hydroxydodecanoyl-[acyl-carrier protein] <=> trans-Dodec-2-enoyl-[acp]. (3R)-3-Hydroxydodecanoyl-[acyl-carrier protein] <=> trans-Dodec-2-enoyl-[acp] + H2O (R04965, EC 4.2.1.59). Catalysed by 3-hydroxyacyl-[acyl-carrier-protein] dehydratase: fabZ.
20) trans-Dodec-2-enoyl-[acp] <=> Dodecanoyl-[acyl-carrier protein]. Dodecanoyl-[acyl-carrier protein] + NAD+ <=> trans-Dodec-2-enoyl-[acp] + NADH + H+ (R04724, EC 1.3.1.9). Catalysed by enoyl-[acyl-carrier protein] reductase I: fabI. Alternatively: Dodecanoyl-[acyl-carrier protein] + NADP+ <=> trans-Dodec-2-enoyl-[acp] + NADPH + H+ (R04725, EC 1.3.1.10). Catalysed by enoyl-[acyl-carrier protein] reductase I: fabI.
21) Dodecanoyl-[acyl-carrier protein] + Malonyl-[acyl-carrier protein] => 3-Oxotetradecanoyl-[acp]. Dodecanoyl-[acyl-carrier protein] + Malonyl-[acyl-carrier protein] <=> 3-Oxotetradecanoyl-[acp] + CO2 + Acyl-carrier protein (R04726, EC 2.3.1.179). Catalysed by 3-oxoacyl-[acyl-carrier-protein] synthase II: fabF.
22) 3-Oxotetradecanoyl-[acp] <=> (3R)-3-Hydroxytetradecanoyl-[acyl-carrier protein]. (3R)-3-Hydroxytetradecanoyl-[acyl-carrier protein] + NADP+ <=> 3-Oxotetradecanoyl-[acp] + NADPH + H+ (R04566, EC 1.1.1.100). Catalysed by 3-oxoacyl-[acyl-carrier protein] reductase: fabG.
23) (3R)-3-Hydroxytetradecanoyl-[acyl-carrier protein] <=> trans-Tetradec-2-enoyl-[acp]. (3R)-3-Hydroxytetradecanoyl-[acyl-carrier protein] <=> trans-Tetradec-2-enoyl-[acp] + H2O (R04568, EC 4.2.1.59). Catalysed by 3-hydroxyacyl-[acyl-carrier-protein] dehydratase: fabZ.
24) trans-Tetradec-2-enoyl-[acp] <=> Tetradecanoyl-[acp]. Tetradecanoyl-[acp] + NAD+ <=> trans-Tetradec-2-enoyl-[acp] + NADH + H+ (R04966, EC 1.3.1.9). Catalysed by enoyl-[acyl-carrier protein] reductase I: fabI. Alternatively: Tetradecanoyl-[acp] + NADP+ <=> trans-Tetradec-2-enoyl-[acp] + NADPH + H+ (R04967, EC 1.3.1.10). Catalysed by enoyl-[acyl-carrier protein] reductase I: fabI.
25) Tetradecanoyl-[acp] + Malonyl-[acyl-carrier protein] => 3-Oxohexadecanoyl-[acp]. Tetradecanoyl-[acp] + Malonyl-[acyl-carrier protein] <=> 3-Oxohexadecanoyl-[acp] + CO2 + Acyl-carrier protein (R04968, EC 2.3.1.179). Catalysed by 3-oxoacyl-[acyl-carrier-protein] synthase II: fabF.
26) 3-Oxohexadecanoyl-[acp] <=> (3R)-3-Hydroxypalmitoyl-[acyl-carrier protein]. (3R)-3-Hydroxypalmitoyl-[acyl-carrier protein] + NADP+ <=> 3-Oxohexadecanoyl-[acp] + NADPH + H+ (R04543, EC 1.1.1.100). Catalysed by 3-oxoacyl-[acyl-carrier protein] reductase: fabG.
27) (3R)-3-Hydroxypalmitoyl-[acyl-carrier protein] <=> trans-Hexadec-2-enoyl-[acp]. (3R)-3-Hydroxypalmitoyl-[acyl-carrier protein] <=> trans-Hexadec-2-enoyl-[acp] + H2O (R04544, EC 4.2.1.59). Catalysed by 3-hydroxyacyl-[acyl-carrier-protein] dehydratase: fabZ.
28) trans-Hexadec-2-enoyl-[acp] <=> Hexadecanoyl-[acp]. Hexadecanoyl-[acp] + NAD+ <=> trans-Hexadec-2-enoyl-[acp] + NADH + H+ (R04969, EC 1.3.1.9). Catalysed by enoyl-[acyl-carrier protein] reductase I: fabI. Alternatively: Hexadecanoyl-[acp] + NADP+ <=> trans-Hexadec-2-enoyl-[acp] + NADPH + H+ (R04970, EC 1.3.1.10). Catalysed by enoyl-[acyl-carrier protein] reductase I: fabI.

Reaction sequence 2 (genes listed for only part of it):
1) Acetyl-CoA <=> Malonyl-CoA. ATP + Acetyl-CoA + HCO3- <=> ADP + Orthophosphate + Malonyl-CoA (R00742, EC 6.4.1.2). Catalysed by acetyl-CoA carboxylase, biotin carboxylase subunit: accC (D0T92_02705); acetyl-CoA carboxylase carboxyl transferase subunit alpha: D0T92_07880; acetyl-CoA carboxylase carboxyl transferase subunit beta: D0T92_07930; acetyl-CoA carboxylase biotin carboxyl carrier protein: D0T92_02700.
2) Malonyl-CoA => Malonyl-[acyl-carrier protein]. Malonyl-CoA + Acyl-carrier protein <=> CoA + Malonyl-[acyl-carrier protein] (R01626, EC 2.3.1.39). Catalysed by [acyl-carrier-protein] S-malonyltransferase: fabD (D0T92_09985).
3) From the substrate of step 1: Acetyl-CoA => Acetyl-[acyl-carrier protein]. Reaction R01624.
4) Acetyl-[acyl-carrier protein] + Malonyl-[acyl-carrier protein] => Acetoacetyl-[acp]. Reaction R04355 (fabF), as in step 1 of reaction sequence 1.
Alternative to steps 3-4: Acetyl-CoA + Malonyl-[acyl-carrier protein] => Acetoacetyl-[acp]. Acetyl-CoA + Malonyl-[acyl-carrier protein] <=> Acetoacetyl-[acp] + CoA + CO2 (R10707, EC 2.3.1.180). Catalysed by 3-oxoacyl-[acyl-carrier-protein] synthase III: D0T92_09975.

Further reactions:
Hexadecanoic acid => Palmitoyl-CoA. ATP + Hexadecanoic acid + CoA <=> AMP + Palmitoyl-CoA + Diphosphate (R01280, EC 6.2.1.3). Catalysed by long-chain-fatty-acid---CoA ligase: D0T92_05730.
Acyl-[acyl-carrier protein] + Malonyl-[acyl-carrier protein] => 3-Oxoacyl-[acyl-carrier protein]. Acyl-[acyl-carrier protein] + Malonyl-[acyl-carrier protein] <=> 3-Oxoacyl-[acyl-carrier protein] + CO2 + Acyl-carrier protein (R02768, EC 2.3.1.179). Catalysed by 3-oxoacyl-[acyl-carrier-protein] synthase II: fabF.
3-Oxoacyl-[acyl-carrier protein] <=> (3R)-3-Hydroxyacyl-[acyl-carrier protein]. (3R)-3-Hydroxyacyl-[acyl-carrier protein] + NADP+ <=> 3-Oxoacyl-[acyl-carrier protein] + NADPH + H+ (R02767, EC 1.1.1.100). Catalysed by 3-oxoacyl-[acyl-carrier protein] reductase: fabG.
(3R)-3-Hydroxyacyl-[acyl-carrier protein] <=> trans-2,3-Dehydroacyl-[acyl-carrier protein]. (3R)-3-Hydroxyacyl-[acyl-carrier protein] <=> trans-2,3-Dehydroacyl-[acyl-carrier protein] + H2O (R10208, EC 4.2.1.59). Catalysed by 3-hydroxyacyl-[acyl-carrier-protein] dehydratase: fabZ.
trans-2,3-Dehydroacyl-[acyl-carrier protein] <=> Acyl-[acyl-carrier protein]. Acyl-[acyl-carrier protein] + NAD+ <=> trans-2,3-Dehydroacyl-[acyl-carrier protein] + NADH + H+ (R01403, EC 1.3.1.9). Catalysed by enoyl-[acyl-carrier protein] reductase I: fabI.
trans-2,3-Dehydroacyl-[acyl-carrier protein] <=> Acyl-[acyl-carrier protein]. Acyl-[acyl-carrier protein] + NADP+ <=> trans-2,3-Dehydroacyl-[acyl-carrier protein] + NADPH + H+ (R01404, EC 1.3.1.10). Catalysed by enoyl-[acyl-carrier protein] reductase I: fabI.
Hexadecanoyl-[acp] + Malonyl-[acyl-carrier protein] => 3-Oxostearoyl-[acp]. Hexadecanoyl-[acp] + Malonyl-[acyl-carrier protein] <=> 3-Oxostearoyl-[acp] + Acyl-carrier protein + CO2 (R07762, EC 2.3.1.179). Catalysed by 3-oxoacyl-[acyl-carrier-protein] synthase II: fabF.
3-Oxostearoyl-[acp] <=> (3R)-3-Hydroxyoctadecanoyl-[acyl-carrier protein]. 3-Oxostearoyl-[acp] + NADPH + H+ <=> (3R)-3-Hydroxyoctadecanoyl-[acyl-carrier protein] + NADP+ (R07763, EC 1.1.1.100). Catalysed by 3-oxoacyl-[acyl-carrier protein] reductase: fabG.
(3R)-3-Hydroxyoctadecanoyl-[acyl-carrier protein] <=> (2E)-Octadecenoyl-[acp]. (3R)-3-Hydroxyoctadecanoyl-[acyl-carrier protein] <=> (2E)-Octadecenoyl-[acp] + H2O (R07764, EC 2.3.1.-, 4.2.1.-). Catalysed by 3-hydroxyacyl-[acyl-carrier-protein] dehydratase: fabZ.
(2E)-Octadecenoyl-[acp] <=> Octadecanoyl-[acyl-carrier protein]. (2E)-Octadecenoyl-[acp] + NADH + H+ <=> Octadecanoyl-[acyl-carrier protein] + NAD+ (R07765, EC 1.3.1.9). Catalysed by enoyl-[acyl-carrier protein] reductase I: fabI.
Long-chain fatty acid => Long-chain acyl-CoA. ATP + Long-chain fatty acid + CoA <=> AMP + Diphosphate + Long-chain acyl-CoA (R00390, EC 6.2.1.3). Catalysed by long-chain-fatty-acid---CoA ligase: D0T92_05730.

The pathway described above: Fatty acid biosynthesis - Neisseria zalophi
KEGG pathway nzl00061
Class: Metabolism > Lipid metabolism

Modules complete in this genome:
beta-Oxidation, acyl-CoA synthesis (M00086)
Fatty acid biosynthesis, initiation (M00082)
Fatty acid biosynthesis, elongation (M00083)
